A KEGG organism pathway
Organism: Phaeodactylum tricornutum (Eukaryotes > Protists > Stramenopiles > Diatoms)
Projected from a reference pathway through KEGG orthologs, so not all of it need apply to this organism.

[Reaction sequence 1]
1. Pyruvate + Thiamin diphosphate => 2-(alpha-Hydroxyethyl)thiamine diphosphate. Pyruvate + Thiamin diphosphate <=> 2-(alpha-Hydroxyethyl)thiamine diphosphate + CO2 (R00014, EC 1.2.4.1). Catalysed by pyruvate dehydrogenase E1 component subunit alpha: PDHA1 (PHATRDRAFT_55035); pyruvate dehydrogenase E1 component subunit beta: PDHB1 (PHATRDRAFT_20183).
2. 2-(alpha-Hydroxyethyl)thiamine diphosphate + Enzyme N6-(lipoyl)lysine <=> [Dihydrolipoyllysine-residue acetyltransferase] S-acetyldihydrolipoyllysine + Thiamin diphosphate (R03270, EC 1.2.4.1). Catalysed by pyruvate dehydrogenase E1 component subunit alpha: PDHA1; pyruvate dehydrogenase E1 component subunit beta: PDHB1.
3. [Dihydrolipoyllysine-residue acetyltransferase] S-acetyldihydrolipoyllysine <=> Acetyl-CoA + Enzyme N6-(dihydrolipoyl)lysine. Acetyl-CoA + Enzyme N6-(dihydrolipoyl)lysine <=> CoA + [Dihydrolipoyllysine-residue acetyltransferase] S-acetyldihydrolipoyllysine (R02569, EC 2.3.1.12). Catalysed by pyruvate dehydrogenase E2 component (dihydrolipoyllysine-residue acetyltransferase): DHLTA_2 (PHATRDRAFT_13894), DHLTA_1 (PHATRDRAFT_17401), DHLTA_3 (PHATRDRAFT_23850), PHATRDRAFT_38009, PHATRDRAFT_bd1828.
Alternative to steps 1-3: Pyruvate => Acetyl-CoA. Pyruvate + CoA + NAD+ <=> Acetyl-CoA + CO2 + NADH + H+ (R00209, EC 1.2.1.104). Catalysed by pyruvate dehydrogenase E1 component subunit alpha: PDHA1; pyruvate dehydrogenase E1 component subunit beta: PDHB1; dihydrolipoyl dehydrogenase: DLDH (PHATRDRAFT_26432), pDLDH1 (PHATRDRAFT_30113); pyruvate dehydrogenase E2 component (dihydrolipoyllysine-residue acetyltransferase): DHLTA_2, DHLTA_1, DHLTA_3, PHATRDRAFT_38009, PHATRDRAFT_bd1828.
4. Enzyme N6-(dihydrolipoyl)lysine <=> Enzyme N6-(lipoyl)lysine. Enzyme N6-(dihydrolipoyl)lysine + NAD+ <=> Enzyme N6-(lipoyl)lysine + NADH + H+ (R07618, EC 1.8.1.4). Catalysed by dihydrolipoyl dehydrogenase: DLDH, pDLDH1.

[Reaction sequence 2]
1. Phosphoenolpyruvate + CO2 => Oxaloacetate. Orthophosphate + Oxaloacetate <=> H2O + Phosphoenolpyruvate + CO2 (R00345, EC 4.1.1.31). Catalysed by phosphoenolpyruvate carboxylase: PEPCase_2 (PHATRDRAFT_51136).
2. Oxaloacetate <=> (S)-Malate. (S)-Malate + NAD+ <=> Oxaloacetate + NADH + H+ (R00342, EC 1.1.1.37). Catalysed by malate dehydrogenase: MDH (PHATRDRAFT_51297).

[Reaction sequence 3]
1. (S)-Malate <=> Pyruvate + CO2. (S)-Malate + NADP+ <=> Pyruvate + CO2 + NADPH + H+ (R00216, EC 1.1.1.40). Catalysed by malate dehydrogenase (oxaloacetate-decarboxylating)(NADP+): PHATRDRAFT_51970, ME1 (PHATRDRAFT_56501).
2. Pyruvate <=> Phosphoenolpyruvate. ATP + Pyruvate + Orthophosphate <=> AMP + Phosphoenolpyruvate + Diphosphate (R00206, EC 2.7.9.1). Catalysed by pyruvate, orthophosphate dikinase: PPdK (PHATRDRAFT_21988).

[Further reactions]
Phosphoenolpyruvate => Pyruvate. ATP + Pyruvate <=> ADP + Phosphoenolpyruvate (R00200, EC 2.7.1.40). Catalysed by pyruvate kinase: PK5 (PHATRDRAFT_49002), PK2 (PHATRDRAFT_49098), PK6 (PHATRDRAFT_56172), PK3 (PHATRDRAFT_56445).
Acetate <=> Acetyl adenylate. ATP + Acetate <=> Diphosphate + Acetyl adenylate (R00316, EC 6.2.1.1). Catalysed by acetyl-CoA synthetase: PHATRDRAFT_22974, PHATRDRAFT_bd645.
Acetyl adenylate <=> Acetyl-CoA. Acetyl adenylate + CoA <=> AMP + Acetyl-CoA (R00236, EC 6.2.1.1). Catalysed by acetyl-CoA synthetase: PHATRDRAFT_22974, PHATRDRAFT_bd645.
Acetyl-CoA => Acetoacetyl-CoA. 2 Acetyl-CoA <=> CoA + Acetoacetyl-CoA (R00238, EC 2.3.1.9). Catalysed by acetyl-CoA C-acetyltransferase: PHATRDRAFT_23913.
Acetyl-CoA => (S)-Malate. (S)-Malate + CoA <=> Acetyl-CoA + H2O + Glyoxylate (R00472, EC 2.3.3.9). Catalysed by malate synthase: MS (PHATRDRAFT_54478).
Pyruvate => Oxaloacetate. ATP + Pyruvate + HCO3- <=> ADP + Orthophosphate + Oxaloacetate (R00344, EC 6.4.1.1). Catalysed by pyruvate carboxylase: PYC1 (PHATRDRAFT_30519), PYC2 (PHATRDRAFT_49339).
Acetyl-CoA => Malonyl-CoA. ATP + Acetyl-CoA + HCO3- <=> ADP + Orthophosphate + Malonyl-CoA (R00742, EC 6.4.1.2). Catalysed by acetyl-CoA carboxylase / biotin carboxylase 1: ACC1 (PHATRDRAFT_54926), ACC2 (PHATRDRAFT_55209).
Acetyl-CoA => alpha-Isopropylmalate. alpha-Isopropylmalate + CoA <=> Acetyl-CoA + 3-Methyl-2-oxobutanoic acid + H2O (R01213, EC 2.3.3.13). Catalysed by 2-isopropylmalate synthase: PHATRDRAFT_38362, PHATRDRAFT_44618.
(R)-Lactate => Pyruvate. (R)-Lactate + 2 Ferricytochrome c <=> Pyruvate + 2 Ferrocytochrome c + 2 H+ (R00197, EC 1.1.2.4). Catalysed by D-lactate dehydrogenase (cytochrome): PHATRDRAFT_55040.
Phosphoenolpyruvate => Pyruvate. Nucleoside triphosphate + Pyruvate <=> NDP + Phosphoenolpyruvate (R02320, EC 2.7.1.40). Catalysed by pyruvate kinase: PK5, PK2, PK6, PK3.
(S)-Malate <=> Fumarate. (S)-Malate <=> Fumarate + H2O (R01082, EC 4.2.1.2). Catalysed by fumarate hydratase, class I: FUM1 (PHATRDRAFT_19708); fumarate hydratase, class II: Fum (PHATRDRAFT_36139).
Ethanol <=> Acetaldehyde. Ethanol + NADP+ <=> Acetaldehyde + NADPH + H+ (R00746, EC 1.1.1.2). Catalysed by alcohol dehydrogenase (NADP+): PHATRDRAFT_41470.
Acetaldehyde <=> Acetate. Acetaldehyde + NAD+ + H2O <=> Acetate + NADH + H+ (R00710, EC 1.2.1.3). Catalysed by aldehyde dehydrogenase (NAD+): PHATRDRAFT_20445.
Ethanol <=> Acetaldehyde. Ethanol + NAD+ <=> Acetaldehyde + NADH + H+ (R00754, EC 1.1.1.1). Catalysed by alcohol dehydrogenase: ADH_2 (PHATRDRAFT_12757).
(R)-S-Lactoylglutathione => (R)-Lactate. (R)-S-Lactoylglutathione + H2O <=> Glutathione + (R)-Lactate (R01736, EC 3.1.2.6). Catalysed by hydroxyacylglutathione hydrolase: GLO_2 (PHATRDRAFT_16683).
(R)-S-Lactoylglutathione <=> Methylglyoxal. (R)-S-Lactoylglutathione <=> Glutathione + Methylglyoxal (R02530, EC 4.4.1.5). Catalysed by lactoylglutathione lyase: GLXI (PHATRDRAFT_12663).

This pathway is Pyruvate metabolism - Phaeodactylum tricornutum.
KEGG pathway pti00620
Class: Metabolism > Carbohydrate metabolism

[Modules complete in this genome]
CAM (Crassulacean acid metabolism), dark (M00168)
Pyruvate oxidation, pyruvate => acetyl-CoA (M00307)
CAM (Crassulacean acid metabolism), light (M00169)
